One subsystem of EMBL GEMs Bacillus acidiproducens DSM 23148, a genome-scale metabolic model of Bacillus acidiproducens DSM 23148: 6 reactions and 7 genes.
The model file names no subsystems; reactions are grouped by the subsystem or pathway that their identifiers have in BiGG, VMH, KEGG or MetaCyc, so a group may be only a fragment of its pathway.

reaction | equation | compartment | EC | gene rule | PMID
Acetyl CoA C acyltransferase  decanoyl CoA | Acetyl-CoA + Decanoyl CoA <-> 3-Oxododecanoyl-CoA + CoA | cytosol | 2.3.1.16 | WP_018661784.1 | -
Acetyl CoA C acyltransferase  dodecanoyl CoA | Acetyl-CoA + Dodecanoyl CoA n C120CoA <-> 3-Oxotetradecanoyl-CoA + CoA | cytosol | - | WP_018661784.1 | -
Acyl CoA dehydrogenase  2 methylbutnoyl CoA | O2 + 2 2-Methylbutanoyl-CoA -> 2 H2O + 2 Trans-2-Methylbut-2-enoyl-CoA | cytosol | 1.3.99.2 | WP_018661786.1 or WP_018664806.1 or WP_018665127.1 | -
Acyl CoA dehydrogenase  decanoyl CoA | NAD+ + Decanoyl CoA <-> Trans-Dec-2-enoyl-CoA + H+ + NADH | cytosol | 1.1.1, 1.3.99.3 | WP_018661253.1 or WP_018661255.1 | -
Acyl CoA dehydrogenase  dodecanoyl CoA | NAD+ + Dodecanoyl CoA n C120CoA <-> H+ + NADH + Trans Dodec 2 enoyl CoA | cytosol | - | WP_018661253.1 or WP_018661255.1 | -
3 hydroxyacyl CoA dehydrogenase | NAD+ + 3-Hydroxy-2-methylpropanoate -> H+ + NADH + S Methylmalonate semialdehyde | cytosol | - | WP_018661783.1 | -

Genes: WP_018661784.1, WP_018661786.1, WP_018664806.1, WP_018665127.1, WP_018661253.1, WP_018661255.1, WP_018661783.1

Subsystem: Lipids